Regulon: Glyma.02G175700 targets
Species: Glycine max
Database: PlantRegMap
Method: promoter motif matches that lie in conserved elements or pass the FunTFBS conservation filter

Targets with a functional binding site (FunTFBS) (49):
Glyma.08G168900, Glyma.15G130400, Glyma.17G158600, Glyma.06G086900, Glyma.16G095900, Glyma.17G134700, Glyma.18G200800, Glyma.16G092600, Glyma.11G128400, Glyma.20G000800, Glyma.19G207300, Glyma.06G222100, Glyma.13G170300, Glyma.01G231700, Glyma.11G071500, Glyma.14G039800, Glyma.20G195900, Glyma.01G161100, Glyma.20G216100, Glyma.10G264100, Glyma.04G085300, Glyma.11G014600, Glyma.10G214100, Glyma.08G052600, Glyma.20G040500,
Glyma.01G171500, Glyma.06G045700, Glyma.08G112800, Glyma.15G078900, Glyma.18G014700, Glyma.11G242400, Glyma.03G132600, Glyma.17G168300, Glyma.03G210100, Glyma.02G276100, Glyma.05G134700, Glyma.01G200500, Glyma.15G042800, Glyma.06G031400, Glyma.09G285200, Glyma.08G062600, Glyma.13G037100, Glyma.02G284500, Glyma.15G258200, Glyma.04G031300, Glyma.09G142600, Glyma.05G108400, Glyma.16G171700, Glyma.18G274000

Targets with a motif in a conserved element (404):
Glyma.01G110600, Glyma.13G023200, Glyma.04G195400, Glyma.13G350700, Glyma.16G098000, Glyma.13G073800, Glyma.07G222400, Glyma.03G259800, Glyma.13G064400, Glyma.13G016300, Glyma.05G025800, Glyma.05G096800, Glyma.08G290800, Glyma.16G123100, Glyma.01G084900, Glyma.20G096100, Glyma.11G225400, Glyma.03G017500, Glyma.04G026900, Glyma.04G228900, Glyma.11G205900, Glyma.05G138100, Glyma.02G018400, Glyma.13G205800, Glyma.02G306000,
Glyma.17G180400, Glyma.02G219800, Glyma.10G010800, Glyma.20G227400, Glyma.14G050000, Glyma.11G057600, Glyma.13G029000, Glyma.20G001400, Glyma.05G238600, Glyma.08G315700, Glyma.04G072500, Glyma.06G288100, Glyma.09G023200, Glyma.11G139500, Glyma.20G056700, Glyma.06G111700, Glyma.02G055800, Glyma.13G099800, Glyma.14G116200, Glyma.18G075500, Glyma.12G146300, Glyma.16G076000, Glyma.18G065900, Glyma.06G005900, Glyma.17G100800,
Glyma.02G202500, Glyma.13G169000, Glyma.06G143300, Glyma.07G269100, Glyma.09G146700, Glyma.08G364100, Glyma.18G158000, Glyma.08G003500, Glyma.13G009300, Glyma.07G248800, Glyma.05G127500, Glyma.20G060400, Glyma.02G001800, Glyma.15G031700, Glyma.18G215600, Glyma.11G089600, Glyma.04G055600, Glyma.15G093400, Glyma.16G006700, Glyma.02G118500, Glyma.19G165600, Glyma.02G214000, Glyma.02G206600, Glyma.01G183500, Glyma.03G261800,
Glyma.04G229700, Glyma.09G032700, Glyma.18G140500, Glyma.03G157500, Glyma.20G051100, Glyma.02G202200, Glyma.09G010100, Glyma.17G004500, Glyma.06G065300, Glyma.04G121600, Glyma.12G217900, Glyma.09G205300, Glyma.13G012200, Glyma.08G285100, Glyma.02G221400, Glyma.04G009200, Glyma.01G023000, Glyma.02G013300, Glyma.02G107400, Glyma.02G157800, Glyma.06G166900, Glyma.03G001100, Glyma.12G059400, Glyma.18G093700, Glyma.03G227300,
Glyma.11G197700, Glyma.10G239300, Glyma.11G176000, Glyma.07G045500, Glyma.18G181700, Glyma.12G051700, Glyma.13G354700, Glyma.12G099200, Glyma.01G047800, Glyma.13G327100, Glyma.19G070000, Glyma.16G161400, Glyma.08G279100, Glyma.09G181400, Glyma.16G173700, Glyma.17G149700, Glyma.10G008400, Glyma.12G190700, Glyma.13G029500, Glyma.19G037600, Glyma.20G235900, Glyma.06G032700, Glyma.16G107700, Glyma.01G133000, Glyma.02G127000,
Glyma.18G277400, Glyma.13G011500, Glyma.08G018300, Glyma.18G049000, Glyma.11G234300, Glyma.13G051000, Glyma.09G203000, Glyma.18G186200, Glyma.17G141800, Glyma.15G188000, Glyma.03G067300, Glyma.06G316700, Glyma.13G097700, Glyma.09G257200, Glyma.03G164300, Glyma.20G023200, Glyma.13G022100, Glyma.13G242200, Glyma.07G232600, Glyma.12G176200, Glyma.19G088000, Glyma.15G199400, Glyma.04G095500, Glyma.18G026300, Glyma.03G066300,
Glyma.06G174700, Glyma.17G167900, Glyma.19G094900, Glyma.19G045800, Glyma.15G210500, Glyma.03G083000, Glyma.07G037300, Glyma.04G239400, Glyma.09G115400, Glyma.13G306300, Glyma.08G232500, Glyma.15G023800, Glyma.U008800, Glyma.12G188100, Glyma.02G279900, Glyma.04G206200, Glyma.04G142400, Glyma.12G221200, Glyma.09G199300, Glyma.19G247600, Glyma.13G111500, Glyma.08G233600, Glyma.13G028900, Glyma.20G171300, Glyma.19G258900,
Glyma.01G019300, Glyma.15G240100, Glyma.13G106400, Glyma.20G115900, Glyma.09G074300, Glyma.13G324300, Glyma.05G123000, Glyma.02G228500, Glyma.07G151000, Glyma.09G241600, Glyma.08G045700, Glyma.17G241900, Glyma.13G294200, Glyma.10G019500, Glyma.05G095000, Glyma.13G033700, Glyma.14G119100, Glyma.14G147100, Glyma.13G262300, Glyma.07G124200, Glyma.02G204400, Glyma.05G175500, Glyma.11G221700, Glyma.20G148300, Glyma.04G133300,
Glyma.05G093100, Glyma.12G171600, Glyma.16G018100, Glyma.20G192200, Glyma.20G246100, Glyma.15G149500, Glyma.13G011800, Glyma.13G250700, Glyma.15G263800, Glyma.12G135000, Glyma.13G016100, Glyma.02G215400, Glyma.14G080800, Glyma.13G014600, Glyma.13G021900, Glyma.20G062100, Glyma.17G176600, Glyma.09G002000, Glyma.16G093100, Glyma.02G061600, Glyma.17G190300, Glyma.02G299700, Glyma.10G275000, Glyma.02G219600, Glyma.11G096900,
Glyma.06G305300, Glyma.13G020300, Glyma.03G005900, Glyma.01G105000, Glyma.16G165500, Glyma.14G190400, Glyma.05G024500, Glyma.18G123700, Glyma.07G132900, Glyma.05G211900, Glyma.19G226500, Glyma.11G165300, Glyma.01G162900, Glyma.16G083900, Glyma.16G145800, Glyma.16G219500, Glyma.09G154300, Glyma.13G327600, Glyma.03G081200, Glyma.12G196200, Glyma.10G013900, Glyma.15G133800, Glyma.13G036900, Glyma.08G163400, Glyma.07G136900,
Glyma.06G124400, Glyma.07G078600, Glyma.05G115300, Glyma.05G186800, Glyma.15G093700, Glyma.14G034900, Glyma.11G042600, Glyma.03G220100, Glyma.16G138400, Glyma.13G011700, Glyma.03G201900, Glyma.04G039400, Glyma.04G151000, Glyma.09G127100, Glyma.06G180900, Glyma.19G116700, Glyma.03G061400, Glyma.10G242400, Glyma.U013500, Glyma.01G072500, Glyma.05G151400, Glyma.U024300, Glyma.19G106800, Glyma.17G254000, Glyma.03G133100,
Glyma.08G036200, Glyma.19G023400, Glyma.19G205500, Glyma.01G206400, Glyma.10G214700, Glyma.12G211600, Glyma.08G331500, Glyma.17G181800, Glyma.15G217200, Glyma.01G117500, Glyma.17G071300, Glyma.01G017700, Glyma.03G139700, Glyma.13G070300, Glyma.08G360300, Glyma.20G185200, Glyma.13G011600, Glyma.10G248300, Glyma.16G111600, Glyma.11G122200, Glyma.18G138700, Glyma.20G084800, Glyma.02G303000, Glyma.09G047100, Glyma.06G210700,
Glyma.08G082500, Glyma.04G159900, Glyma.15G146900, Glyma.01G012300, Glyma.01G019100, Glyma.11G029900, Glyma.08G307500, Glyma.20G148400, Glyma.08G317200, Glyma.16G044700, Glyma.05G030700, Glyma.17G075100, Glyma.10G201600, Glyma.10G274100, Glyma.05G109700, Glyma.13G017300, Glyma.05G086100, Glyma.14G177400, Glyma.08G162500, Glyma.18G147200, Glyma.07G238500, Glyma.20G160200, Glyma.18G198300, Glyma.01G125000, Glyma.17G179100,
Glyma.04G236900, Glyma.01G121200, Glyma.07G048500, Glyma.15G211700, Glyma.01G173300, Glyma.10G006700, Glyma.08G061700, Glyma.01G168900, Glyma.01G074800, Glyma.03G017300, Glyma.11G233300, Glyma.10G244400, Glyma.12G153900, Glyma.13G020800, Glyma.17G005300, Glyma.10G234100, Glyma.12G047000, Glyma.02G310100, Glyma.09G142000, Glyma.20G026700, Glyma.17G048100, Glyma.09G162000, Glyma.04G059200, Glyma.15G021900, Glyma.14G106300,
Glyma.08G003300, Glyma.17G215100, Glyma.09G102500, Glyma.13G330500, Glyma.12G154000, Glyma.14G098300, Glyma.07G036700, Glyma.17G015900, Glyma.01G111100, Glyma.13G075000, Glyma.04G194400, Glyma.08G157900, Glyma.10G122400, Glyma.20G249700, Glyma.15G009000, Glyma.02G111100, Glyma.20G102400, Glyma.02G003600, Glyma.03G028900, Glyma.13G024300, Glyma.04G101600, Glyma.07G268500, Glyma.03G157300, Glyma.20G140400, Glyma.18G023500,
Glyma.13G013700, Glyma.07G132600, Glyma.13G046700, Glyma.07G023000, Glyma.07G096000, Glyma.13G011300, Glyma.08G048300, Glyma.15G265200, Glyma.08G108200, Glyma.06G008600, Glyma.03G118100, Glyma.06G172200, Glyma.13G051800, Glyma.20G087200, Glyma.18G275600, Glyma.16G017400, Glyma.12G154800, Glyma.19G127000, Glyma.09G273500, Glyma.08G317400, Glyma.13G247100, Glyma.04G173500, Glyma.18G133300, Glyma.07G038500, Glyma.07G223500,
Glyma.01G039600, Glyma.10G182300, Glyma.20G243100, Glyma.02G196800
